Glycerophospholipid metabolism in Bifidobacterium minimum

Class: Membrane lipid metabolism. Proteins placed by automatic annotation (unreviewed entries).

Member: glycerol-3-phosphate dehydrogenase [NAD(P)(+)] (EC 1.1.1.94); glycerol-3-phosphate dehydrogenase (NAD(+)) (EC 1.1.1.8). Genes: gpsA (BMIN_1032, A0A087BRE7)
  sn-glycerol 3-phosphate + NAD(+) = dihydroxyacetone phosphate + NADH + H(+) [RHEA:11092]
  sn-glycerol 3-phosphate + NADP(+) = dihydroxyacetone phosphate + NADPH + H(+) [RHEA:11096]
